Dimethylallyl diphosphate biosynthesis in Coprobacter secundus subsp. similis

Class: Isoprenoid biosynthesis. Proteins placed by automatic annotation (unreviewed entries).

Sub-pathway: dimethylallyl diphosphate from (2E)-4-hydroxy-3-methylbutenyl diphosphate
Step 1 of 1: 4-hydroxy-3-methylbut-2-enyl diphosphate reductase (EC 1.17.7.4). Genes: ispH (Cop2CBH44_18160, A0A7G1HWQ8)
  isopentenyl diphosphate + 2 oxidized [2Fe-2S]-[ferredoxin] + H2O = (2E)-4-hydroxy-3-methylbut-2-enyl diphosphate + 2 reduced [2Fe-2S]-[ferredoxin] + 2 H(+) [RHEA:24488]
  dimethylallyl diphosphate + 2 oxidized [2Fe-2S]-[ferredoxin] + H2O = (2E)-4-hydroxy-3-methylbut-2-enyl diphosphate + 2 reduced [2Fe-2S]-[ferredoxin] + 2 H(+) [RHEA:24825]
